LPS lipid A biosynthesis in Limosilactobacillus coleohominis 101-4-CHN

Class: Bacterial outer membrane biogenesis. Proteins placed by automatic annotation (unreviewed entries).

Member: UDP-N-acetylglucosamine diphosphorylase (EC 2.7.7.23); glucosamine-1-phosphate N-acetyltransferase (EC 2.3.1.157). Genes: glmU (HMPREF0501_01401, C7XXB6)
  N-acetyl-alpha-D-glucosamine 1-phosphate + UTP + H(+) = UDP-N-acetyl-alpha-D-glucosamine + diphosphate [RHEA:13509]
  alpha-D-glucosamine 1-phosphate + acetyl-CoA = N-acetyl-alpha-D-glucosamine 1-phosphate + CoA + H(+) [RHEA:13725]
